Adenosylcobalamin biosynthesis in Microscilla marina ATCC 23134

Class: Cofactor biosynthesis. Proteins placed by automatic annotation (unreviewed entries).

Sub-pathway: cob(II)yrinate a,c-diamide from sirohydrochlorin (anaerobic route)
Step 10 of 10: cobyrinate a,c-diamide synthase (glutamine-hydrolyzing) (EC 6.3.5.11). Genes: cbiA (M23134_03834, A1ZPM6)
  cob(II)yrinate + 2 L-glutamine + 2 ATP + 2 H2O = cob(II)yrinate a,c diamide + 2 L-glutamate + 2 ADP + 2 phosphate + 2 H(+) [RHEA:26289]

Sub-pathway: adenosylcobalamin from cob(II)yrinate a,c-diamide
Step 2 of 7: corrinoid adenosyltransferase (EC 2.5.1.17). Genes: M23134_03178 (A1ZGC3), M23134_02635 (A1ZNS7)
  2 cob(II)alamin + reduced [electron-transfer flavoprotein] + 2 ATP = 2 adenosylcob(III)alamin + 2 triphosphate + oxidized [electron-transfer flavoprotein] + 3 H(+) [RHEA:28671]
  2 cob(II)yrinate a,c diamide + reduced [electron-transfer flavoprotein] + 2 ATP = 2 adenosylcob(III)yrinate a,c-diamide + 2 triphosphate + oxidized [electron-transfer flavoprotein] + 3 H(+) [RHEA:11528]
Step 5 of 7: adenosylcobinamide-phosphate guanylyltransferase (EC 2.7.7.62); adenosylcobinamide kinase (EC 2.7.1.156). Genes: M23134_07516 (A1ZF06)
  adenosylcob(III)inamide phosphate + GTP + H(+) = adenosylcob(III)inamide-GDP + diphosphate [RHEA:22712]
  adenosylcob(III)inamide + ATP = adenosylcob(III)inamide phosphate + ADP + H(+) [RHEA:15769]
  adenosylcob(III)inamide + GTP = adenosylcob(III)inamide phosphate + GDP + H(+) [RHEA:15765]
Step 7 of 7: adenosylcobinamide-GDP ribazoletransferase (EC 2.7.8.26). Genes: cobS (M23134_01955, A1ZCC4)
  alpha-ribazole + adenosylcob(III)inamide-GDP = adenosylcob(III)alamin + GMP + H(+) [RHEA:16049]
  alpha-ribazole 5'-phosphate + adenosylcob(III)inamide-GDP = adenosylcob(III)alamin 5'-phosphate + GMP + H(+) [RHEA:23560]

Not placed at a step:
Other members. Genes: cobD (M23134_01942, A1ZCB1), cobQ (M23134_05032, A1ZCY7)
